Amino acid metabolism > biosynthesis > aspartate family > aspartate-derived amino acids > methionine
Vanilla planifolia, MapMan bin assignment (PLAZA 5.0)

Identifier: 4.1.2.2.6
Parent bin: Amino acid metabolism > biosynthesis > aspartate family > aspartate-derived amino acids
Child terms with annotated genes: Amino acid metabolism > biosynthesis > aspartate family > aspartate-derived amino acids > methionine > transsulfuration pathway (2); Amino acid metabolism > biosynthesis > aspartate family > aspartate-derived amino acids > methionine > L-homocysteine S-methyltransferase activities (2); Amino acid metabolism > biosynthesis > aspartate family > aspartate-derived amino acids > methionine > S-methylmethionine cycle (4); Amino acid metabolism > biosynthesis > aspartate family > aspartate-derived amino acids > methionine > salvage pathway (8)

Amino acid metabolism > biosynthesis > aspartate family > aspartate-derived amino acids > methionine > transsulfuration pathway (2):
HPP92_013743, HPP92_018345

Amino acid metabolism > biosynthesis > aspartate family > aspartate-derived amino acids > methionine > L-homocysteine S-methyltransferase activities (2):
- HPP92_013950
- HPP92_000978

Amino acid metabolism > biosynthesis > aspartate family > aspartate-derived amino acids > methionine > S-methylmethionine cycle (4):
HPP92_001968, HPP92_002029, HPP92_002030, HPP92_020353

Amino acid metabolism > biosynthesis > aspartate family > aspartate-derived amino acids > methionine > salvage pathway (8):
- HPP92_002547
- HPP92_009618
- HPP92_011617
- HPP92_019421
- HPP92_019422
- HPP92_019441
- HPP92_020260
- HPP92_020350
